Phosphatidylethanolamine biosynthesis in Phaseolus vulgaris

Organism: Phaseolus vulgaris. PlantSEED functional roles with their genes and reactions; genes were assigned by protein similarity to curated Arabidopsis enzymes.

Ethanolamine kinase (EC 2.7.1.82)
  genes: Phvul.009G197300.1
  ATP + Aminoethanol <=> ADP + H+ + Phosphoethanolamine
Ethanolamine-phosphate cytidylyltransferase (EC 2.7.7.14)
  genes: Phvul.008G077100.1, Phvul.002G303400.1
  CTP + H+ + Phosphoethanolamine <=> PPi + CDPethanolamine
Ethanolaminephosphotransferase (EC 2.7.8.1)
  genes: Phvul.003G044000.1, Phvul.001G209800.1
  CDPethanolamine + 1,2-Diacyl-sn-glycerol <=> CMP + H+ + L-1-PHOSPHATIDYL-ETHANOLAMINE
Phosphatidylserine decarboxylase (EC 4.1.1.65)
  genes: Phvul.002G057200.1, Phvul.006G208800.1
  H+ + L-1-PHOSPHATIDYL-SERINE <=> CO2 + L-1-PHOSPHATIDYL-ETHANOLAMINE

Class: Lipids

MetaCyc pathways covered: phosphatidylethanolamine biosynthesis I; phosphatidylethanolamine biosynthesis II